Phospholipid metabolism in Chloracidobacterium thermophilum B

Class: Lipid metabolism. Proteins placed by automatic annotation (unreviewed entries).

Member: acyl phosphate:glycerol-3-phosphate acyltransferase (EC 2.3.1.275). Genes: plsY (Cabther_B0063, G2LJQ2)
  an acyl phosphate + sn-glycerol 3-phosphate = a 1-acyl-sn-glycero-3-phosphate + phosphate [RHEA:34075]
Member: phosphate acyltransferase (EC 2.3.1.274). Genes: plsX (Cabther_A0543, G2LE81)
  a fatty acyl-[ACP] + phosphate = an acyl phosphate + holo-[ACP] [RHEA:42292]
